Flavobacterium_frigidarium_S25_bc21__testmultiplegenomes.RAST.fbamodel (TheMEMOLab/SalmonMicrobialGenomeAtlas_SMGA): Vitamin B6 metabolism
Organism: Flavobacterium frigidarium
8 reactions and 6 genes.
The model file names no subsystems; reactions are grouped by the subsystem or pathway that their identifiers have in BiGG, VMH, KEGG or MetaCyc, so a group may be only a fragment of its pathway.

reaction | equation | compartment | EC | gene rule | PMID
rxn04070_c0: pyridoxine 5'-phosphate synthase | 1-deoxy-D-xylulose5-phosphate + 3-Amino-2-oxopropyl phosphate -> 2 H2O + Phosphate + H+ + Pyridoxine phosphate | cytosol_0 | 2.6.99.2 | Flavobacterium_frigidarium_S25_bc21__testmultiplegenomes.RAST.CDS.2186 | -
rxn00209_c0: Pyridoxine 5-phosphate:oxygen oxidoreductase (deaminating) | O2 + Pyridoxine phosphate -> Pyridoxal phosphate + H2O2 | cytosol_0 | 1.4.3.5 | Flavobacterium_frigidarium_S25_bc21__testmultiplegenomes.RAST.CDS.3208 | -
rxn00123_c0: pyridoxal-5'-phosphate phosphohydrolase | H2O + Pyridoxal phosphate -> Phosphate + Pyridoxal | cytosol_0 | 3.1.3.74 | Flavobacterium_frigidarium_S25_bc21__testmultiplegenomes.RAST.CDS.1418 | -
rxn00124_c0: ATP:pyridoxal 5'-phosphotransferase | Pyridoxal + ATP -> Pyridoxal phosphate + ADP + H+ | cytosol_0 | 2.7.1.35 | unknown gene | -
rxn00208_c0: Pyridoxamine-5'-phosphate:oxygen oxidoreductase (deaminating) | H2O + O2 + Pyridoxamine phosphate -> NH3 + Pyridoxal phosphate + H2O2 | cytosol_0 | 1.4.3.5 | Flavobacterium_frigidarium_S25_bc21__testmultiplegenomes.RAST.CDS.3208 | -
rxn03951_c0: NAD-dependent threonine 4-phosphate dehydrogenase | NAD + 4-(Phosphonooxy)-threonine <-> NADH + H+ + 2-Amino-3-oxo-4-phosphonooxybutyrate | cytosol_0 | 1.1.1.262 | Flavobacterium_frigidarium_S25_bc21__testmultiplegenomes.RAST.CDS.1941 | -
rxn03446_c0: O-Phospho-4-hydroxy-L-threonine phospho-lyase (adding water) | H2O + 4-(Phosphonooxy)-threonine -> Phosphate + 4-Hydroxy-L-threonine | cytosol_0 | 4.2.3.1 | Flavobacterium_frigidarium_S25_bc21__testmultiplegenomes.RAST.CDS.519 | -
rxn03445_c0: O-Phospho-4-hydroxy-L-threonine:2-oxoglutarate aminotransferase | 2-Oxoglutarate + 4-(Phosphonooxy)-threonine <-> L-Glutamate + 2-Oxo-3-hydroxy-4-phosphobutanoate | cytosol_0 | 2.6.1.52 | Flavobacterium_frigidarium_S25_bc21__testmultiplegenomes.RAST.CDS.2705 | -